IMP biosynthesis via salvage pathway in Moorella mulderi DSM 14980

Class: Purine metabolism. Proteins placed by automatic annotation (unreviewed entries).

Sub-pathway: IMP from hypoxanthine
Step 1 of 1: hypoxanthine phosphoribosyltransferase (EC 2.4.2.8). Genes: hpt (MOMUL_00660, A0A151B0C0)
  IMP + diphosphate = hypoxanthine + 5-phospho-alpha-D-ribose 1-diphosphate [RHEA:17973]
  GMP + diphosphate = guanine + 5-phospho-alpha-D-ribose 1-diphosphate [RHEA:25424]
